Organism: Mus musculus (translated from human by orthology)
Evidence: text mining, prediction, high-throughput screens or automatic expansion of pathway diagrams; not curated as such by hand

Text-mined or predicted regulation:
Transcription factors without a cited paper, each regulates transcription of [this gene product]: Ctcf, E2f4, Egr1, Fos, Foxa1, Hnf4a, Prdm14, Runx1, Tal1, Tfap2c, Tp53 [PAZAR, DoRothEA confidence D]; Nfkb2, Nr4a1, Runx3, Tbx21, Terf2 [ReMap, DoRothEA confidence D]; Spi1 [HOCOMOCO, PAZAR, DoRothEA confidence C]

Target: B4galt6
Identifier: Q9WVK5
Protein name: Beta-1,4-galactosyltransferase 6